XMP biosynthesis via salvage pathway in Ruegeria profundi

Class: Purine metabolism. Proteins placed by automatic annotation (unreviewed entries).

Sub-pathway: XMP from xanthine
Step 1 of 1: xanthine phosphoribosyltransferase (EC 2.4.2.22); hypoxanthine phosphoribosyltransferase (EC 2.4.2.8). Genes: gpt (AVO44_01145, A0A0X3U3W7)
  XMP + diphosphate = xanthine + 5-phospho-alpha-D-ribose 1-diphosphate [RHEA:10800]
  GMP + diphosphate = guanine + 5-phospho-alpha-D-ribose 1-diphosphate [RHEA:25424]
  IMP + diphosphate = hypoxanthine + 5-phospho-alpha-D-ribose 1-diphosphate [RHEA:17973]
